Organism: Coturnix japonica. Proteins placed by automatic annotation (unreviewed entries).

Member: 4-hydroxybenzoate polyprenyltransferase (EC 2.5.1.39). Genes: UBIAD1 (A0A8C2U1M6)
  menadiol + (2E,6E,10E)-geranylgeranyl diphosphate = menaquinol-4 + diphosphate [RHEA:74083]
  all-trans-decaprenyl diphosphate + 4-hydroxybenzoate = 4-hydroxy-3-(all-trans-decaprenyl)benzoate + diphosphate [RHEA:44564]

Pathway: menaquinone biosynthesis (quinol/quinone metabolism) in Coturnix japonica.
